Organism: Homo sapiens

Components:
1. CAMLG (Guided entry of tail-anchored proteins factor CAMLG, UniProt P49069)
2. PCDH1 (Protocadherin-1, UniProt Q08174)
3. PJA1 (E3 ubiquitin-protein ligase Praja-1, UniProt Q8NG27)
4. OSMR (Oncostatin-M-specific receptor subunit beta, UniProt Q99650)

Evidence: machine learning method evidence used in automatic assertion (ECO:0008004)

Complex: Predicted complex CAMLG-OSMR-PCDH1-PJA1
Complex Portal accession: CPX-26193